One subsystem of EMBL GEMs Rheinheimera baltica DSM 14885, a genome-scale metabolic model of Rheinheimera baltica DSM 14885: 31 reactions and 21 genes.
The model file names no subsystems; reactions are grouped by the subsystem or pathway that their identifiers have in BiGG, VMH, KEGG or MetaCyc, so a group may be only a fragment of its pathway.

reaction | equation | compartment | EC | gene rule | PMID
D-alanine-D-alanine dipeptidase | D-Alanyl-D-alanine + H2O => 2 D-Alanine | cytosol | 3.4.13.22 | WP_027672118.1 | -
L-alanyl-gamma-L-glutamate peptidase | L-alanine-L-glutamate + H2O => L-Alanine + L-Glutamate | cytosol | 3.4.13.18 | WP_027670384.1 | -
Murein D,D-endopeptidase (murein4px4px4p) (periplasm) | H2O + Three disacharide linked murein units (tetrapeptide crosslinked tetrapeptide (A2pm->D-ala) & tetrapeptide corsslinked tetrapeptide (A2pm->D-ala)) (middle of chain) => Three disacharide linked murein units (tetrapeptide crosslinked tetrapeptide (A2pm->D-ala), one uncrosslinked tetrapaptide) (middle of chain) | periplasm | - | - | -
Murein lytic transglycosylase (murein4px4p4p) (periplasm) | Three disacharide linked murein units (tetrapeptide crosslinked tetrapeptide (A2pm->D-ala), one uncrosslinked tetrapaptide) (middle of chain) => N-Acetyl-D-glucosamine(anhydrous)N-Acetylmuramyl-tetrapeptide + Two disacharide linked murein units, tetrapeptide corsslinked tetrapeptide (A2pm->D-ala) (middle of chain) | periplasm | - | WP_027669570.1 or WP_027669664.1 or WP_027670074.1 or WP_027671925.1 or WP_027672324.1 or WP_084153429.1 | -
N-Acetyl-D-glucosamine(anhydrous)N-Acetylmuramyl-tetrapeptide amidase (periplasm) | N-Acetyl-D-glucosamine(anhydrous)N-Acetylmuramyl-tetrapeptide + H2O => L-alanine-D-glutamate-meso-2,6-diaminoheptanedioate-D-alanine + N-Acetyl-D-glucosamine(anhydrous)N-Acetylmuramic acid | periplasm | - | WP_027672386.1 | -
Tetrapeptide (LalaDgluMdapDala) transport via ABC system (periplasm) | ATP [cytosol] + H2O [cytosol] + L-alanine-D-glutamate-meso-2,6-diaminoheptanedioate-D-alanine [periplasm] => L-alanine-D-glutamate-meso-2,6-diaminoheptanedioate-D-alanine [cytosol] + ADP [cytosol] + H+ [cytosol] + Phosphate [cytosol] | several | - | - | -
Tetrapeptide L,D-carboxypeptidase | L-alanine-D-glutamate-meso-2,6-diaminoheptanedioate-D-alanine + H2O => L-alanine-D-glutamate-meso-2,6-diaminoheptanedioate + D-Alanine | cytosol | - | WP_037054978.1 | -
UDP-N-acetylmuramate:L-alanyl-gamma-D-glutamyl-meso-diaminopimelate ligase | L-alanine-D-glutamate-meso-2,6-diaminoheptanedioate + ATP + UDP-N-acetylmuramate => ADP + H+ + Phosphate + UDP-N-acetylmuramoyl-L-alanyl-D-gamma-glutamyl-meso-2,6-diaminopimelate | cytosol | - | WP_027670304.1 | -
UDP-N-acetylmuramate:L-alanyl-gamma-D-glutamyl-meso-diaminopimelate-D-alanine ligase | L-alanine-D-glutamate-meso-2,6-diaminoheptanedioate-D-alanine + ATP + UDP-N-acetylmuramate => ADP + H+ + Phosphate + UDP-N-acetylmuramoyl-L-alanyl-D-gamma-glutamyl-meso-2,6-diaminopimelate-D-alanine | cytosol | - | WP_027670304.1 | -
UDP-N-acetylmuramoyl-L-alanyl-D-gamma-glutamyl-meso-2,6-diaminopimelate-D-alanine L,D-carboxypeptidase | H2O + UDP-N-acetylmuramoyl-L-alanyl-D-gamma-glutamyl-meso-2,6-diaminopimelate-D-alanine => D-Alanine + UDP-N-acetylmuramoyl-L-alanyl-D-gamma-glutamyl-meso-2,6-diaminopimelate | cytosol | - | WP_037054978.1 | -
GlcNAc-anhMurNAc transport in via proton symport (periplasm) | N-Acetyl-D-glucosamine(anhydrous)N-Acetylmuramic acid [periplasm] + H+ [periplasm] => N-Acetyl-D-glucosamine(anhydrous)N-Acetylmuramic acid [cytosol] + H+ [cytosol] | several | - | WP_027670332.1 | -
N-Acetyl-D-glucosamine(anhydrous)N-Acetylmuramyl beta -1,4-N-acetylglucosaminidase | N-Acetyl-D-glucosamine(anhydrous)N-Acetylmuramic acid + H2O => N-Acetyl-D-glucosamine + 1,6-anhydrous-N-Acetylmuramate | cytosol | - | WP_027672108.1 | -
N-acetylglucosamine kinase | N-Acetyl-D-glucosamine + ATP => N-Acetyl-D-glucosamine 6-phosphate + ADP + H+ | cytosol | 2.7.1.59 | - | -
1,6-anhydrous-N-Acetylmuramate kinase | 1,6-anhydrous-N-Acetylmuramate + ATP + H2O => N-acetylmuramate 6-phosphate + ADP + H+ | cytosol | - | WP_027670745.1 | -
GlcNAc-anhMurNAc tetrapeptide transport in via proton symport (periplasm) | N-Acetyl-D-glucosamine(anhydrous)N-Acetylmuramyl-tetrapeptide [periplasm] + H+ [periplasm] => N-Acetyl-D-glucosamine(anhydrous)N-Acetylmuramyl-tetrapeptide [cytosol] + H+ [cytosol] | several | - | WP_027670332.1 | -
N-Acetyl-D-glucosamine(anhydrous)N-Acetylmuramyl-tetrapeptide amidase | N-Acetyl-D-glucosamine(anhydrous)N-Acetylmuramyl-tetrapeptide + H2O => L-alanine-D-glutamate-meso-2,6-diaminoheptanedioate-D-alanine + N-Acetyl-D-glucosamine(anhydrous)N-Acetylmuramic acid | cytosol | - | WP_027670861.1 | -
N-Acetyl-D-glucosamine(anhydrous)N-Acetylmuramyl-tetrapeptide L,D-carboxypeptidase | N-Acetyl-D-glucosamine(anhydrous)N-Acetylmuramyl-tetrapeptide + H2O => D-Alanine + N-Acetyl-D-glucosamine(anhydrous)N-Acetylmuramyl-tripeptide | cytosol | - | WP_037054978.1 | -
N-Acetyl-D-glucosamine(anhydrous)N-Acetylmuramyl-tripeptide amidase | N-Acetyl-D-glucosamine(anhydrous)N-Acetylmuramyl-tripeptide + H2O => L-alanine-D-glutamate-meso-2,6-diaminoheptanedioate + N-Acetyl-D-glucosamine(anhydrous)N-Acetylmuramic acid | cytosol | - | WP_027670861.1 | -
N-Acetyl-D-glucosamine(anhydrous)N-Acetylmuramyl-tripeptide beta -1,4-N-acetylglucosaminidase | N-Acetyl-D-glucosamine(anhydrous)N-Acetylmuramyl-tripeptide + H2O => N-Acetyl-D-glucosamine + 1,6-anhydrous-N-Acetylmuramyl-tripeptide | cytosol | - | WP_027672108.1 | -
Anhydrous-N-Acetylmuramyl-tripeptide amidase | 1,6-anhydrous-N-Acetylmuramyl-tripeptide + H2O => L-alanine-D-glutamate-meso-2,6-diaminoheptanedioate + 1,6-anhydrous-N-Acetylmuramate | cytosol | - | WP_027670861.1 | -
N-Acetyl-D-glucosamine(anhydrous)N-Acetylmuramyl-tetrapeptide beta -1,4-N-acetylglucosaminidase | N-Acetyl-D-glucosamine(anhydrous)N-Acetylmuramyl-tetrapeptide + H2O => N-Acetyl-D-glucosamine + 1,6-anhydrous-N-Acetylmuramyl-tetrapeptide | cytosol | - | WP_027672108.1 | -
Anhydrous-N-Acetylmuramyl-tetrapeptide amidase | 1,6-anhydrous-N-Acetylmuramyl-tetrapeptide + H2O => L-alanine-D-glutamate-meso-2,6-diaminoheptanedioate-D-alanine + 1,6-anhydrous-N-Acetylmuramate | cytosol | - | WP_027670861.1 | -
Anhydrous-N-Acetylmuramyl-tetrapeptide L,D-carboxypeptidase | 1,6-anhydrous-N-Acetylmuramyl-tetrapeptide + H2O => D-Alanine + 1,6-anhydrous-N-Acetylmuramyl-tripeptide | cytosol | - | WP_037054978.1 | -
Murein D,D-endopeptidase (murein4px4p) (periplasm) | H2O + Two disacharide linked murein units, tetrapeptide corsslinked tetrapeptide (A2pm->D-ala) (middle of chain) => Two linked disacharide tetrapeptide murein units (uncrosslinked, middle of chain) | periplasm | - | - | -
Murein lytic transglycosylase (murein4p4p) (periplasm) | Two linked disacharide tetrapeptide murein units (uncrosslinked, middle of chain) => 2 N-Acetyl-D-glucosamine(anhydrous)N-Acetylmuramyl-tetrapeptide | periplasm | - | WP_027669570.1 or WP_027669664.1 or WP_027670074.1 or WP_027671925.1 or WP_027672324.1 or WP_084153429.1 | -
Murein L,D-endopeptidase (murein5px3p) (periplasm) | H2O + Two disacharide linked murein units, pentapeptide corsslinked tripeptide (A2pm->A2pm) (middle of chain) => Two linked disacharide pentapeptide and tripeptide murein units (uncrosslinked, middle of chain) | periplasm | - | WP_027670266.1 or WP_027670454.1 or WP_027670848.1 or WP_027671149.1 or WP_037053856.1 or WP_037054041.1 | -
Murein lytic transglycosylase (murein4p3p) (periplasm) | Two linked disacharide tetrapeptide and tripeptide murein units (uncrosslinked, middle of chain) => N-Acetyl-D-glucosamine(anhydrous)N-Acetylmuramyl-tripeptide + N-Acetyl-D-glucosamine(anhydrous)N-Acetylmuramyl-tetrapeptide | periplasm | - | WP_027669570.1 or WP_027669664.1 or WP_027670074.1 or WP_027671925.1 or WP_027672324.1 or WP_084153429.1 | -
N-Acetyl-D-glucosamine(anhydrous)N-Acetylmuramyl-tripeptide amidase (periplasm) | N-Acetyl-D-glucosamine(anhydrous)N-Acetylmuramyl-tripeptide + H2O => L-alanine-D-glutamate-meso-2,6-diaminoheptanedioate + N-Acetyl-D-glucosamine(anhydrous)N-Acetylmuramic acid | periplasm | - | WP_027672386.1 | -
Tripeptide (LalaDgluMdap) transport via ABC system (periplasm) | ATP [cytosol] + H2O [cytosol] + L-alanine-D-glutamate-meso-2,6-diaminoheptanedioate [periplasm] => L-alanine-D-glutamate-meso-2,6-diaminoheptanedioate [cytosol] + ADP [cytosol] + H+ [cytosol] + Phosphate [cytosol] | several | - | - | -
GlcNAc-anhMurNAc tripeptide transport in via proton symport (periplasm) | N-Acetyl-D-glucosamine(anhydrous)N-Acetylmuramyl-tripeptide [periplasm] + H+ [periplasm] => N-Acetyl-D-glucosamine(anhydrous)N-Acetylmuramyl-tripeptide [cytosol] + H+ [cytosol] | several | - | WP_027670332.1 | -
Murein lytic transglycosylase (murein3p3p) (periplasm) | Two linked disacharide tripeptide murein units (uncrosslinked, middle of chain) => 2 N-Acetyl-D-glucosamine(anhydrous)N-Acetylmuramyl-tripeptide | periplasm | - | WP_027669570.1 or WP_027669664.1 or WP_027670074.1 or WP_027671925.1 or WP_027672324.1 or WP_084153429.1 | -

Genes: WP_037054978.1, WP_027670861.1, WP_027672386.1, WP_027672108.1, WP_027670332.1, WP_027672118.1, WP_027670745.1, WP_027670384.1, WP_027670266.1, WP_027670454.1, WP_027670848.1, WP_027671149.1, WP_037053856.1, WP_037054041.1, WP_027669570.1, WP_027669664.1, WP_027670074.1, WP_027671925.1, WP_027672324.1, WP_084153429.1, WP_027670304.1

Subsystem: Murein Recycling